Cell cycle organisation > DNA replication > maturation > auxiliary factor (JHS1/DNA2)
Miscanthus sinensis, MapMan bin assignment (PLAZA 5.0)

Identifier: 13.2.4.4
Parent bin: Cell cycle organisation > DNA replication > maturation

Genes assigned to this bin (1):
- Misin11G180400
